Cytoskeleton organisation > microtubular network > microtubule Tubulin heterodimer formation
Salvia bowleyana, MapMan bin assignment (PLAZA 5.0)

Identifier: 20.1.2
Parent bin: Cytoskeleton organisation > microtubular network
Child terms with annotated genes: Cytoskeleton organisation > microtubular network > microtubule Tubulin heterodimer formation > gamma-Tubulin Ring Complex (gamma-TuRC) (8); Cytoskeleton organisation > microtubular network > microtubule Tubulin heterodimer formation > Augmin gamma-Tubulin Ring Complex recruiting complex (10); Cytoskeleton organisation > microtubular network > microtubule Tubulin heterodimer formation > CCT-interacting tubulin folding cofactor (PLP3) (2)

Cytoskeleton organisation > microtubular network > microtubule Tubulin heterodimer formation > gamma-Tubulin Ring Complex (gamma-TuRC) (8):
SalBow6G5693, SalBow6G1429, SalBow6G3333, SalBow6G0807, SalBow3G2106, SalBow6G0811, SalBow3G0448, SalBow7G3268

Cytoskeleton organisation > microtubular network > microtubule Tubulin heterodimer formation > Augmin gamma-Tubulin Ring Complex recruiting complex (10):
- SalBow1G2342
- SalBow1G2960
- SalBow1G3871
- SalBow1G4717
- SalBow1G7520
- SalBow1G7977
- SalBow4G2429
- SalBow6G4102
- SalBow6G4493
- SalBow6G5026

Cytoskeleton organisation > microtubular network > microtubule Tubulin heterodimer formation > CCT-interacting tubulin folding cofactor (PLP3) (2):
SalBow1G5811, SalBow8G4592
